A KEGG organism pathway
Organism: Sphingomonas lutea (Prokaryotes > Bacteria > Alphaproteobacteria > Sphingomonas)
Genes are placed on KEGG's reference pathway by orthology. The organism may not use every step.
Only part of this genome's gene assignments is listed here.

## Reactions
- Cyclohexyl isocyanide => N-Cyclohexylformamide. N-Cyclohexylformamide <=> Cyclohexyl isocyanide + H2O (R05771, EC 4.2.1.103). Catalysed by cyclohexyl-isocyanide hydratase: H9L13_03915.

This pathway is Caprolactam degradation - Sphingomonas lutea.
KEGG pathway slut00930
Class: Metabolism > Xenobiotics biodegradation and metabolism
